Pathway: Fatty acid biosynthesis - Arcobacter acticola
KEGG pathway paco00061
Organism: Arcobacter acticola (Prokaryotes > Bacteria > Campylobacterota > Arcobacter)
Genes are placed on KEGG's reference pathway by orthology. The organism may not use every step.
Class: Metabolism > Lipid metabolism

## Fatty acid biosynthesis, elongation (module M00083, complete in this genome)
1. Acetyl-[acyl-carrier protein] + Malonyl-[acyl-carrier protein] => Acetoacetyl-[acp]. Acetyl-[acyl-carrier protein] + Malonyl-[acyl-carrier protein] <=> Acetoacetyl-[acp] + CO2 + Acyl-carrier protein (R04355, EC 2.3.1.179). Catalysed by 3-oxoacyl-[acyl-carrier-protein] synthase II: fabF (AACT_2663).
2. Acetoacetyl-[acp] <=> (3R)-3-Hydroxybutanoyl-[acyl-carrier protein]. (3R)-3-Hydroxybutanoyl-[acyl-carrier protein] + NADP+ <=> Acetoacetyl-[acp] + NADPH + H+ (R04533, EC 1.1.1.100). Catalysed by 3-oxoacyl-[acyl-carrier protein] reductase: fabG (AACT_2661).
3. (3R)-3-Hydroxybutanoyl-[acyl-carrier protein] <=> But-2-enoyl-[acyl-carrier protein]. (3R)-3-Hydroxybutanoyl-[acyl-carrier protein] <=> But-2-enoyl-[acyl-carrier protein] + H2O (R04428, EC 4.2.1.59). Catalysed by 3-hydroxyacyl-[acyl-carrier-protein] dehydratase: fabZ (AACT_2876).
4. But-2-enoyl-[acyl-carrier protein] <=> Butyryl-[acp]. Butyryl-[acp] + NAD+ <=> But-2-enoyl-[acyl-carrier protein] + NADH + H+ (R04429, EC 1.3.1.9). Catalysed by enoyl-[acyl-carrier protein] reductase I: fabI (AACT_2726). Alternatively: Butyryl-[acp] + NADP+ <=> But-2-enoyl-[acyl-carrier protein] + NADPH + H+ (R04430, EC 1.3.1.10). Catalysed by enoyl-[acyl-carrier protein] reductase I: fabI.
5. Butyryl-[acp] + Malonyl-[acyl-carrier protein] => 3-Oxohexanoyl-[acp]. Butyryl-[acp] + Malonyl-[acyl-carrier protein] <=> 3-Oxohexanoyl-[acp] + CO2 + Acyl-carrier protein (R04952, EC 2.3.1.179). Catalysed by 3-oxoacyl-[acyl-carrier-protein] synthase II: fabF.
6. 3-Oxohexanoyl-[acp] <=> (3R)-3-Hydroxyhexanoyl-[acyl-carrier protein]. (3R)-3-Hydroxyhexanoyl-[acyl-carrier protein] + NADP+ <=> 3-Oxohexanoyl-[acp] + NADPH + H+ (R04953, EC 1.1.1.100). Catalysed by 3-oxoacyl-[acyl-carrier protein] reductase: fabG.
7. (3R)-3-Hydroxyhexanoyl-[acyl-carrier protein] <=> trans-Hex-2-enoyl-[acp]. (3R)-3-Hydroxyhexanoyl-[acyl-carrier protein] <=> trans-Hex-2-enoyl-[acp] + H2O (R04954, EC 4.2.1.59). Catalysed by 3-hydroxyacyl-[acyl-carrier-protein] dehydratase: fabZ.
8. trans-Hex-2-enoyl-[acp] <=> Hexanoyl-[acp]. Hexanoyl-[acp] + NAD+ <=> trans-Hex-2-enoyl-[acp] + NADH + H+ (R04955, EC 1.3.1.9). Catalysed by enoyl-[acyl-carrier protein] reductase I: fabI. Alternatively: Hexanoyl-[acp] + NADP+ <=> trans-Hex-2-enoyl-[acp] + NADPH + H+ (R04956, EC 1.3.1.10). Catalysed by enoyl-[acyl-carrier protein] reductase I: fabI.
9. Hexanoyl-[acp] + Malonyl-[acyl-carrier protein] => 3-Oxooctanoyl-[acp]. Hexanoyl-[acp] + Malonyl-[acyl-carrier protein] <=> 3-Oxooctanoyl-[acp] + CO2 + Acyl-carrier protein (R04957, EC 2.3.1.179). Catalysed by 3-oxoacyl-[acyl-carrier-protein] synthase II: fabF.
10. 3-Oxooctanoyl-[acp] <=> (3R)-3-Hydroxyoctanoyl-[acyl-carrier protein]. (3R)-3-Hydroxyoctanoyl-[acyl-carrier protein] + NADP+ <=> 3-Oxooctanoyl-[acp] + NADPH + H+ (R04536, EC 1.1.1.100). Catalysed by 3-oxoacyl-[acyl-carrier protein] reductase: fabG.
11. (3R)-3-Hydroxyoctanoyl-[acyl-carrier protein] <=> trans-Oct-2-enoyl-[acp]. (3R)-3-Hydroxyoctanoyl-[acyl-carrier protein] <=> trans-Oct-2-enoyl-[acp] + H2O (R04537, EC 4.2.1.59). Catalysed by 3-hydroxyacyl-[acyl-carrier-protein] dehydratase: fabZ.
12. trans-Oct-2-enoyl-[acp] <=> Octanoyl-[acp]. Octanoyl-[acp] + NAD+ <=> trans-Oct-2-enoyl-[acp] + NADH + H+ (R04958, EC 1.3.1.9). Catalysed by enoyl-[acyl-carrier protein] reductase I: fabI. Alternatively: Octanoyl-[acp] + NADP+ <=> trans-Oct-2-enoyl-[acp] + NADPH + H+ (R04959, EC 1.3.1.10). Catalysed by enoyl-[acyl-carrier protein] reductase I: fabI.
13. Octanoyl-[acp] + Malonyl-[acyl-carrier protein] => 3-Oxodecanoyl-[acp]. Octanoyl-[acp] + Malonyl-[acyl-carrier protein] <=> 3-Oxodecanoyl-[acp] + CO2 + Acyl-carrier protein (R04960, EC 2.3.1.179). Catalysed by 3-oxoacyl-[acyl-carrier-protein] synthase II: fabF.
14. 3-Oxodecanoyl-[acp] <=> (3R)-3-Hydroxydecanoyl-[acyl-carrier protein]. (3R)-3-Hydroxydecanoyl-[acyl-carrier protein] + NADP+ <=> 3-Oxodecanoyl-[acp] + NADPH (R04534, EC 1.1.1.100). Catalysed by 3-oxoacyl-[acyl-carrier protein] reductase: fabG.
15. (3R)-3-Hydroxydecanoyl-[acyl-carrier protein] <=> trans-Dec-2-enoyl-[acp]. (3R)-3-Hydroxydecanoyl-[acyl-carrier protein] <=> trans-Dec-2-enoyl-[acp] + H2O (R04535, EC 4.2.1.59). Catalysed by 3-hydroxyacyl-[acyl-carrier-protein] dehydratase: fabZ.
16. trans-Dec-2-enoyl-[acp] <=> Decanoyl-[acp]. Decanoyl-[acp] + NAD+ <=> trans-Dec-2-enoyl-[acp] + NADH + H+ (R04961, EC 1.3.1.9). Catalysed by enoyl-[acyl-carrier protein] reductase I: fabI. Alternatively: Decanoyl-[acp] + NADP+ <=> trans-Dec-2-enoyl-[acp] + NADPH + H+ (R04962, EC 1.3.1.10). Catalysed by enoyl-[acyl-carrier protein] reductase I: fabI.
17. Decanoyl-[acp] + Malonyl-[acyl-carrier protein] => 3-Oxododecanoyl-[acp]. Decanoyl-[acp] + Malonyl-[acyl-carrier protein] <=> 3-Oxododecanoyl-[acp] + CO2 + Acyl-carrier protein (R04963, EC 2.3.1.179). Catalysed by 3-oxoacyl-[acyl-carrier-protein] synthase II: fabF.
18. 3-Oxododecanoyl-[acp] <=> (3R)-3-Hydroxydodecanoyl-[acyl-carrier protein]. (3R)-3-Hydroxydodecanoyl-[acyl-carrier protein] + NADP+ <=> 3-Oxododecanoyl-[acp] + NADPH + H+ (R04964, EC 1.1.1.100). Catalysed by 3-oxoacyl-[acyl-carrier protein] reductase: fabG.
19. (3R)-3-Hydroxydodecanoyl-[acyl-carrier protein] <=> trans-Dodec-2-enoyl-[acp]. (3R)-3-Hydroxydodecanoyl-[acyl-carrier protein] <=> trans-Dodec-2-enoyl-[acp] + H2O (R04965, EC 4.2.1.59). Catalysed by 3-hydroxyacyl-[acyl-carrier-protein] dehydratase: fabZ.
20. trans-Dodec-2-enoyl-[acp] <=> Dodecanoyl-[acyl-carrier protein]. Dodecanoyl-[acyl-carrier protein] + NAD+ <=> trans-Dodec-2-enoyl-[acp] + NADH + H+ (R04724, EC 1.3.1.9). Catalysed by enoyl-[acyl-carrier protein] reductase I: fabI. Alternatively: Dodecanoyl-[acyl-carrier protein] + NADP+ <=> trans-Dodec-2-enoyl-[acp] + NADPH + H+ (R04725, EC 1.3.1.10). Catalysed by enoyl-[acyl-carrier protein] reductase I: fabI.
21. Dodecanoyl-[acyl-carrier protein] + Malonyl-[acyl-carrier protein] => 3-Oxotetradecanoyl-[acp]. Dodecanoyl-[acyl-carrier protein] + Malonyl-[acyl-carrier protein] <=> 3-Oxotetradecanoyl-[acp] + CO2 + Acyl-carrier protein (R04726, EC 2.3.1.179). Catalysed by 3-oxoacyl-[acyl-carrier-protein] synthase II: fabF.
22. 3-Oxotetradecanoyl-[acp] <=> (3R)-3-Hydroxytetradecanoyl-[acyl-carrier protein]. (3R)-3-Hydroxytetradecanoyl-[acyl-carrier protein] + NADP+ <=> 3-Oxotetradecanoyl-[acp] + NADPH + H+ (R04566, EC 1.1.1.100). Catalysed by 3-oxoacyl-[acyl-carrier protein] reductase: fabG.
23. (3R)-3-Hydroxytetradecanoyl-[acyl-carrier protein] <=> trans-Tetradec-2-enoyl-[acp]. (3R)-3-Hydroxytetradecanoyl-[acyl-carrier protein] <=> trans-Tetradec-2-enoyl-[acp] + H2O (R04568, EC 4.2.1.59). Catalysed by 3-hydroxyacyl-[acyl-carrier-protein] dehydratase: fabZ.
24. trans-Tetradec-2-enoyl-[acp] <=> Tetradecanoyl-[acp]. Tetradecanoyl-[acp] + NAD+ <=> trans-Tetradec-2-enoyl-[acp] + NADH + H+ (R04966, EC 1.3.1.9). Catalysed by enoyl-[acyl-carrier protein] reductase I: fabI. Alternatively: Tetradecanoyl-[acp] + NADP+ <=> trans-Tetradec-2-enoyl-[acp] + NADPH + H+ (R04967, EC 1.3.1.10). Catalysed by enoyl-[acyl-carrier protein] reductase I: fabI.
25. Tetradecanoyl-[acp] + Malonyl-[acyl-carrier protein] => 3-Oxohexadecanoyl-[acp]. Tetradecanoyl-[acp] + Malonyl-[acyl-carrier protein] <=> 3-Oxohexadecanoyl-[acp] + CO2 + Acyl-carrier protein (R04968, EC 2.3.1.179). Catalysed by 3-oxoacyl-[acyl-carrier-protein] synthase II: fabF.
26. 3-Oxohexadecanoyl-[acp] <=> (3R)-3-Hydroxypalmitoyl-[acyl-carrier protein]. (3R)-3-Hydroxypalmitoyl-[acyl-carrier protein] + NADP+ <=> 3-Oxohexadecanoyl-[acp] + NADPH + H+ (R04543, EC 1.1.1.100). Catalysed by 3-oxoacyl-[acyl-carrier protein] reductase: fabG.
27. (3R)-3-Hydroxypalmitoyl-[acyl-carrier protein] <=> trans-Hexadec-2-enoyl-[acp]. (3R)-3-Hydroxypalmitoyl-[acyl-carrier protein] <=> trans-Hexadec-2-enoyl-[acp] + H2O (R04544, EC 4.2.1.59). Catalysed by 3-hydroxyacyl-[acyl-carrier-protein] dehydratase: fabZ.
28. trans-Hexadec-2-enoyl-[acp] <=> Hexadecanoyl-[acp]. Hexadecanoyl-[acp] + NAD+ <=> trans-Hexadec-2-enoyl-[acp] + NADH + H+ (R04969, EC 1.3.1.9). Catalysed by enoyl-[acyl-carrier protein] reductase I: fabI. Alternatively: Hexadecanoyl-[acp] + NADP+ <=> trans-Hexadec-2-enoyl-[acp] + NADPH + H+ (R04970, EC 1.3.1.10). Catalysed by enoyl-[acyl-carrier protein] reductase I: fabI.

## Fatty acid biosynthesis, initiation (module M00082, complete in this genome)
1. Acetyl-CoA <=> Malonyl-CoA. ATP + Acetyl-CoA + HCO3- <=> ADP + Orthophosphate + Malonyl-CoA (R00742, EC 6.4.1.2). Catalysed by acetyl-CoA carboxylase, biotin carboxylase subunit: accC (AACT_0116); acetyl-CoA carboxylase carboxyl transferase subunit alpha: accA (AACT_2664); acetyl-CoA carboxylase carboxyl transferase subunit beta: accD (AACT_0714); acetyl-CoA carboxylase biotin carboxyl carrier protein: accB (AACT_0115).
2. Malonyl-CoA => Malonyl-[acyl-carrier protein]. Malonyl-CoA + Acyl-carrier protein <=> CoA + Malonyl-[acyl-carrier protein] (R01626, EC 2.3.1.39). Catalysed by [acyl-carrier-protein] S-malonyltransferase: fabD (AACT_2107).
3. From the substrate of step 1: Acetyl-CoA => Acetyl-[acyl-carrier protein]. Reaction R01624. No gene is listed for this step.
4. Acetyl-[acyl-carrier protein] + Malonyl-[acyl-carrier protein] => Acetoacetyl-[acp]. Reaction R04355 (fabF), as in step 1 of module M00083.
Alternative to steps 3-4: Acetyl-CoA + Malonyl-[acyl-carrier protein] => Acetoacetyl-[acp]. Acetyl-CoA + Malonyl-[acyl-carrier protein] <=> Acetoacetyl-[acp] + CoA + CO2 (R10707, EC 2.3.1.180). Catalysed by 3-oxoacyl-[acyl-carrier-protein] synthase III: fabH (AACT_0453).

## Further reactions
Hexadecanoic acid => Palmitoyl-CoA. ATP + Hexadecanoic acid + CoA <=> AMP + Palmitoyl-CoA + Diphosphate (R01280, EC 6.2.1.3). Catalysed by long-chain-fatty-acid---CoA ligase: fadD (AACT_1926).
Acyl-[acyl-carrier protein] + Malonyl-[acyl-carrier protein] => 3-Oxoacyl-[acyl-carrier protein]. Acyl-[acyl-carrier protein] + Malonyl-[acyl-carrier protein] <=> 3-Oxoacyl-[acyl-carrier protein] + CO2 + Acyl-carrier protein (R02768, EC 2.3.1.179). Catalysed by 3-oxoacyl-[acyl-carrier-protein] synthase II: fabF.
3-Oxoacyl-[acyl-carrier protein] <=> (3R)-3-Hydroxyacyl-[acyl-carrier protein]. (3R)-3-Hydroxyacyl-[acyl-carrier protein] + NADP+ <=> 3-Oxoacyl-[acyl-carrier protein] + NADPH + H+ (R02767, EC 1.1.1.100). Catalysed by 3-oxoacyl-[acyl-carrier protein] reductase: fabG.
(3R)-3-Hydroxyacyl-[acyl-carrier protein] <=> trans-2,3-Dehydroacyl-[acyl-carrier protein]. (3R)-3-Hydroxyacyl-[acyl-carrier protein] <=> trans-2,3-Dehydroacyl-[acyl-carrier protein] + H2O (R10208, EC 4.2.1.59). Catalysed by 3-hydroxyacyl-[acyl-carrier-protein] dehydratase: fabZ.
trans-2,3-Dehydroacyl-[acyl-carrier protein] <=> Acyl-[acyl-carrier protein]. Acyl-[acyl-carrier protein] + NAD+ <=> trans-2,3-Dehydroacyl-[acyl-carrier protein] + NADH + H+ (R01403, EC 1.3.1.9). Catalysed by enoyl-[acyl-carrier protein] reductase I: fabI.
trans-2,3-Dehydroacyl-[acyl-carrier protein] <=> Acyl-[acyl-carrier protein]. Acyl-[acyl-carrier protein] + NADP+ <=> trans-2,3-Dehydroacyl-[acyl-carrier protein] + NADPH + H+ (R01404, EC 1.3.1.10). Catalysed by enoyl-[acyl-carrier protein] reductase I: fabI.
Hexadecanoyl-[acp] + Malonyl-[acyl-carrier protein] => 3-Oxostearoyl-[acp]. Hexadecanoyl-[acp] + Malonyl-[acyl-carrier protein] <=> 3-Oxostearoyl-[acp] + Acyl-carrier protein + CO2 (R07762, EC 2.3.1.179). Catalysed by 3-oxoacyl-[acyl-carrier-protein] synthase II: fabF.
3-Oxostearoyl-[acp] <=> (3R)-3-Hydroxyoctadecanoyl-[acyl-carrier protein]. 3-Oxostearoyl-[acp] + NADPH + H+ <=> (3R)-3-Hydroxyoctadecanoyl-[acyl-carrier protein] + NADP+ (R07763, EC 1.1.1.100). Catalysed by 3-oxoacyl-[acyl-carrier protein] reductase: fabG.
(3R)-3-Hydroxyoctadecanoyl-[acyl-carrier protein] <=> (2E)-Octadecenoyl-[acp]. (3R)-3-Hydroxyoctadecanoyl-[acyl-carrier protein] <=> (2E)-Octadecenoyl-[acp] + H2O (R07764, EC 2.3.1.-, 4.2.1.-). Catalysed by 3-hydroxyacyl-[acyl-carrier-protein] dehydratase: fabZ.
(2E)-Octadecenoyl-[acp] <=> Octadecanoyl-[acyl-carrier protein]. (2E)-Octadecenoyl-[acp] + NADH + H+ <=> Octadecanoyl-[acyl-carrier protein] + NAD+ (R07765, EC 1.3.1.9). Catalysed by enoyl-[acyl-carrier protein] reductase I: fabI.
Long-chain fatty acid => Long-chain acyl-CoA. ATP + Long-chain fatty acid + CoA <=> AMP + Diphosphate + Long-chain acyl-CoA (R00390, EC 6.2.1.3). Catalysed by long-chain-fatty-acid---CoA ligase: fadD.

## Other genes on the map
acpP (AACT_2662): acyl carrier protein [K02078]

## Modules complete in this genome
beta-Oxidation, acyl-CoA synthesis (M00086)
Fatty acid biosynthesis, initiation (M00082)
Fatty acid biosynthesis, elongation (M00083)
